# Streptomycin biosynthesis - Bacillus carboniphilus
KEGG pathway bcao00521
Organism: Bacillus carboniphilus (Prokaryotes > Bacteria > Bacilli > Bacillus)
Genes are placed on KEGG's reference pathway by orthology. The organism may not use every step.
Class: Metabolism > Biosynthesis of other secondary metabolites

[dTDP-L-Rha biosynthesis, Glc-1P => dTDP-L-Rha (module M00793, complete in this genome)]
(1) D-Glucose 1-phosphate => dTDP-glucose. dTTP + D-Glucose 1-phosphate <=> Diphosphate + dTDP-glucose (R02328, EC 2.7.7.24). Catalysed by glucose-1-phosphate thymidylyltransferase: rfbA (LC087_11580).
(2) dTDP-glucose => dTDP-4-oxo-6-deoxy-D-glucose. dTDP-glucose <=> dTDP-4-oxo-6-deoxy-D-glucose + H2O (R06513, EC 4.2.1.46). Catalysed by dTDP-glucose 4,6-dehydratase: rfbB (LC087_11570).
(3) dTDP-4-oxo-6-deoxy-D-glucose <=> dTDP-4-dehydro-beta-L-rhamnose (R06514, EC 5.1.3.13). Catalysed by dTDP-4-dehydrorhamnose 3,5-epimerase: rfbC (LC087_11575).
(4) dTDP-4-dehydro-beta-L-rhamnose => dTDP-L-rhamnose. dTDP-L-rhamnose + NADP+ <=> dTDP-4-dehydro-beta-L-rhamnose + NADPH + H+ (R02777, EC 1.1.1.133). Catalysed by dTDP-4-dehydrorhamnose reductase: rfbD (LC087_14675).

[Further reactions]
  D-Glucose => D-Glucose 6-phosphate. ATP + D-Glucose <=> ADP + D-Glucose 6-phosphate (R00299, EC 2.7.1.2). Catalysed by glucokinase: LC087_07460.

[Modules complete in this genome]
  dTDP-L-Rha biosynthesis, Glc-1P => dTDP-L-Rha (M00793)
